2-deoxy-D-ribose 1-phosphate degradation in Molothrus ater

Class: Carbohydrate degradation. Proteins placed by automatic annotation (unreviewed entries).

Sub-pathway: D-glyceraldehyde 3-phosphate and acetaldehyde from 2-deoxy-alpha-D-ribose 1-phosphate
Step 2 of 2: deoxyribose-phosphate aldolase (EC 4.1.2.4). Genes: Dera (MOLATE_R13630, A0A7L3VAF6)
  2-deoxy-D-ribose 5-phosphate = D-glyceraldehyde 3-phosphate + acetaldehyde [RHEA:12821]
